L-alanine degradation via transaminase pathway in Dicentrarchus labrax

Class: Amino-acid degradation. Proteins placed by automatic annotation (unreviewed entries).

Sub-pathway: pyruvate from L-alanine
Step 1 of 1: alanine transaminase (EC 2.6.1.2). Genes: si:ch211-217a12.1 (E6ZII7), A0A0A0N1K4, ENSDLAG00005010698.2 (A0A8C4ERP4), LOC127350524 (A0A8C4GPU2), gpt (A0A8C4HG98), gpt2 (A0A8C4HHU7), ENSDLAG00005022055.2 (A0A8C4I123)
  L-alanine + 2-oxoglutarate = pyruvate + L-glutamate [RHEA:19453]

Not placed at a step:
Other members. Genes: ppp1r16a (A0A8C4NQN4)
